Coenzyme A biosynthesis in Amycolatopsis xylanica

Class: Cofactor biosynthesis. Proteins placed by automatic annotation (unreviewed entries).

Sub-pathway: CoA from (R)-pantothenate
Step 1 of 5: pantothenate kinase (EC 2.7.1.33). Genes: coaX (SAMN05421504_102354, A0A1H2Z2K0), coaA (SAMN05421504_115127, A0A1H3SUJ8)
  (R)-pantothenate + ATP = (R)-4'-phosphopantothenate + ADP + H(+) [RHEA:16373]
Step 3 of 5: phosphopantothenoylcysteine decarboxylase (EC 4.1.1.36); phosphopantothenate--cysteine ligase (CTP) (EC 6.3.2.5). Genes: coaBC (SAMN05421504_105299, A0A1H3JA30)
  N-[(R)-4-phosphopantothenoyl]-L-cysteine + H(+) = (R)-4'-phosphopantetheine + CO2 [RHEA:16793]
  (R)-4'-phosphopantothenate + L-cysteine + CTP = N-[(R)-4-phosphopantothenoyl]-L-cysteine + CMP + diphosphate + H(+) [RHEA:19397]
Step 4 of 5: pantetheine-phosphate adenylyltransferase (EC 2.7.7.3). Genes: coaD (SAMN05421504_10324, A0A1H3CGF6)
  (R)-4'-phosphopantetheine + ATP + H(+) = 3'-dephospho-CoA + diphosphate [RHEA:19801]
Step 5 of 5: dephospho-CoA kinase (EC 2.7.1.24). Genes: coaE (SAMN05421504_112141, A0A1H3S2U4)
  3'-dephospho-CoA + ATP = ADP + CoA + H(+) [RHEA:18245]
